# DNA replication - Formicincola oecophyllae
KEGG pathway swf03030
Organism: Formicincola oecophyllae (Prokaryotes > Bacteria > Alphaproteobacteria > Formicincola)
Derived from the reference map by orthology, which does not show that the pathway is active here.
Class: Genetic Information Processing > Replication and repair

[Genes]
dnaQ (E3E12_00430): DNA polymerase III subunit epsilon [K02342; EC 2.7.7.7]
E3E12_02550: 3'-5' exonuclease [K02342; EC 2.7.7.7]
dnaE (E3E12_00665): DNA polymerase III subunit alpha [K02337; EC 2.7.7.7]
E3E12_04895: DNA polymerase III subunit gamma/tau [K02343; EC 2.7.7.7]
E3E12_00490: DNA polymerase III subunit delta' [K02341; EC 2.7.7.7]
E3E12_02435: DNA polymerase III subunit delta [K02340; EC 2.7.7.7]
E3E12_01520: DNA polymerase III subunit chi [K02339; EC 2.7.7.7]
E3E12_00010: DNA polymerase III subunit beta [K02338; EC 2.7.7.7]
E3E12_02915: replicative DNA helicase [K02314; EC 5.6.2.3]
dnaG (E3E12_01630): DNA primase [K02316; EC 2.7.7.101]
ssb (E3E12_04565): single-stranded DNA-binding protein [K03111]
rnhA (E3E12_01100): ribonuclease HI [K03469; EC 3.1.26.4]
E3E12_01745: ribonuclease HII [K03470; EC 3.1.26.4]
ligA (E3E12_01065): NAD-dependent DNA ligase LigA [K01972; EC 6.5.1.2]
